Pathway: Ribosome - Mucilaginibacter mali
KEGG pathway mmab03010
Organism: Mucilaginibacter mali (Prokaryotes > Bacteria > Bacteroidota > Mucilaginibacter)
Projected from a reference pathway through KEGG orthologs, so not all of it need apply to this organism.
Class: Genetic Information Processing > Translation

Genes:
rpsA (HQ865_15040): 30S ribosomal protein S1 [K02945]
rpsB (HQ865_23080): 30S ribosomal protein S2 [K02967]
rpsC (HQ865_16620): 30S ribosomal protein S3 [K02982]
rpsD (HQ865_16520): 30S ribosomal protein S4 [K02986]
rpsE (HQ865_16565): 30S ribosomal protein S5 [K02988]
HQ865_04155: 30S ribosomal protein S6 [K02990]
rpsG (HQ865_04630): 30S ribosomal protein S7 [K02992]
rpsH (HQ865_16580): 30S ribosomal protein S8 [K02994]
rpsI (HQ865_23085): 30S ribosomal protein S9 [K02996]
rpsJ (HQ865_04620): 30S ribosomal protein S10 [K02946]
rpsK (HQ865_16525): 30S ribosomal protein S11 [K02948]
HQ865_04635: 30S ribosomal protein S12 [K02950]
rpsM (HQ865_16530): 30S ribosomal protein S13 [K02952]
rpsN (HQ865_16585): 30S ribosomal protein S14 [K02954]
rpsO (HQ865_06740): 30S ribosomal protein S15 [K02956]
HQ865_23365: 30S ribosomal protein S16 [K02959]
rpsQ (HQ865_16605): 30S ribosomal protein S17 [K02961]
HQ865_04160: 30S ribosomal protein S18 [K02963]
rpsS (HQ865_16630): 30S ribosomal protein S19 [K02965]
HQ865_18665: 30S ribosomal protein S20 [K02968]
HQ865_17655: 30S ribosomal protein S21 [K02970]
HQ865_17595: 50S ribosomal protein L1 [K02863]
rplB (HQ865_16635): 50S ribosomal protein L2 [K02886]
rplC (HQ865_16650): 50S ribosomal protein L3 [K02906]
rplD (HQ865_16645): 50S ribosomal protein L4 [K02926]
rplE (HQ865_16590): 50S ribosomal protein L5 [K02931]
rplF (HQ865_16575): 50S ribosomal protein L6 [K02933]
rplL (HQ865_17585): 50S ribosomal protein L7/L12 [K02935]
HQ865_04165: 50S ribosomal protein L9 [K02939]
HQ865_17590: 50S ribosomal protein L10 [K02864]
rplK (HQ865_17600): 50S ribosomal protein L11 [K02867]
rplM (HQ865_23090): 50S ribosomal protein L13 [K02871]
rplN (HQ865_16600): 50S ribosomal protein L14 [K02874]
rplO (HQ865_16555): 50S ribosomal protein L15 [K02876]
rplP (HQ865_16615): 50S ribosomal protein L16 [K02878]
rplQ (HQ865_16510): 50S ribosomal protein L17 [K02879]
rplR (HQ865_16570): 50S ribosomal protein L18 [K02881]
rplS (HQ865_21390): 50S ribosomal protein L19 [K02884]
rplT (HQ865_05475): 50S ribosomal protein L20 [K02887]
rplU (HQ865_05965): 50S ribosomal protein L21 [K02888]
rplV (HQ865_16625): 50S ribosomal protein L22 [K02890]
rplW (HQ865_16640): 50S ribosomal protein L23 [K02892]
rplX (HQ865_16595): 50S ribosomal protein L24 [K02895]
HQ865_17950: 50S ribosomal protein L25/general stress protein Ctc [K02897]
rpmA (HQ865_05960): 50S ribosomal protein L27 [K02899]
rpmB (HQ865_16240): 50S ribosomal protein L28 [K02902]
rpmC (HQ865_16610): 50S ribosomal protein L29 [K02904]
rpmD (HQ865_16560): 50S ribosomal protein L30 [K02907]
HQ865_14290: type B 50S ribosomal protein L31 [K02909]
rpmF (HQ865_23965): 50S ribosomal protein L32 [K02911]
rpmG (HQ865_16245): 50S ribosomal protein L33 [K02913]
rpmH (HQ865_16055): 50S ribosomal protein L34 [K02914]
rpmI (HQ865_05470): 50S ribosomal protein L35 [K02916]
rpmJ (HQ865_16535): 50S ribosomal protein L36 [K02919]
HQ865_05055: 16S ribosomal RNA [K01977]
HQ865_24415: 16S ribosomal RNA [K01977]
HQ865_24430: 23S ribosomal RNA [K01980]
HQ865_05070: 23S ribosomal RNA [K01980]
rrf (HQ865_24435): 5S ribosomal RNA [K01985]
rrf (HQ865_05075): 5S ribosomal RNA [K01985]
